Organism: Tenacibaculum jejuense. Proteins placed by automatic annotation (unreviewed entries).

Sub-pathway: 1-deoxy-D-xylulose 5-phosphate from D-glyceraldehyde 3-phosphate and pyruvate
Step 1 of 1: 1-deoxy-D-xylulose-5-phosphate synthase (EC 2.2.1.7). Genes: dxs (TJEJU_0192, A0A238U5W2)
  D-glyceraldehyde 3-phosphate + pyruvate + H(+) = 1-deoxy-D-xylulose 5-phosphate + CO2 [RHEA:12605]

Pathway: 1-deoxy-D-xylulose 5-phosphate biosynthesis (metabolic intermediate biosynthesis) in Tenacibaculum jejuense.
